Organism: Chenopodium quinoa
Source: MapMan bin assignment (MapMan store resource 546)

Genes assigned to this bin (6):
aur62004404-ra, aur62021113-ra, aur62022610-ra, aur62031428-ra, aur62040530-ra, aur62042913-ra

MapMan bin: Multi-process regulation > circadian clock system > evening element regulation > clock factor (REVEILLE)
Identifier: 27.1.6.2
Parent bin: Multi-process regulation > circadian clock system > evening element regulation
